Organism: Jannaschia seohaensis. Proteins placed by automatic annotation (unreviewed entries).

Sub-pathway: glycine from L-serine
Step 1 of 1: glycine hydroxymethyltransferase (EC 2.1.2.1). Genes: glyA (BCF38_11689, A0A2Y9C380)
  (6R)-5,10-methylene-5,6,7,8-tetrahydrofolate + glycine + H2O = (6S)-5,6,7,8-tetrahydrofolate + L-serine [RHEA:15481]

Pathway: glycine biosynthesis (amino-acid biosynthesis) in Jannaschia seohaensis.
